Aminoacyl-tRNA biosynthesis - Sinorhizobium garamanticum
KEGG pathway egi00970
Organism: Sinorhizobium garamanticum (Prokaryotes > Bacteria > Alphaproteobacteria > Sinorhizobium)
Projected from a reference pathway through KEGG orthologs, so not all of it need apply to this organism.
Class: Genetic Information Processing > Translation

## Reactions
L-Asparaginyl-tRNA(Asn) => L-Aspartyl-tRNA(Asn). L-Asparaginyl-tRNA(Asn) + L-Glutamate + Orthophosphate + ADP <=> L-Aspartyl-tRNA(Asn) + L-Glutamine + ATP + H2O (R04212, EC 6.3.5.6). Catalysed by aspartyl-tRNA(Asn)/glutamyl-tRNA(Gln) amidotransferase subunit A: PZN02_001054, PZN02_001446, gatA (PZN02_003808); aspartyl-tRNA(Asn)/glutamyl-tRNA(Gln) amidotransferase subunit B: gatB (PZN02_003805); aspartyl-tRNA(Asn)/glutamyl-tRNA(Gln) amidotransferase subunit C: gatC (PZN02_003809).
Glutaminyl-tRNA => L-Glutamyl-tRNA(Gln). Glutaminyl-tRNA + L-Glutamate + Orthophosphate + ADP <=> L-Glutamyl-tRNA(Gln) + L-Glutamine + ATP + H2O (R03905, EC 6.3.5.7). Catalysed by aspartyl-tRNA(Asn)/glutamyl-tRNA(Gln) amidotransferase subunit A: PZN02_001054, PZN02_001446, gatA; aspartyl-tRNA(Asn)/glutamyl-tRNA(Gln) amidotransferase subunit B: gatB; aspartyl-tRNA(Asn)/glutamyl-tRNA(Gln) amidotransferase subunit C: gatC.
L-Glutamate => L-Glutamyl-tRNA(Glu). tRNA(Glu) + L-Glutamate + ATP <=> L-Glutamyl-tRNA(Glu) + Diphosphate + AMP (R05578, EC 6.1.1.17). Catalysed by glutamyl-tRNA synthetase: gltX (PZN02_001653).

## Other genes on the map
PZN02_000996: tRNA-Ala [K14218]
PZN02_001173: tRNA-Ala [K14218]
PZN02_001561: tRNA-Ala [K14218]
PZN02_001953: tRNA-Ala [K14218]
PZN02_003382: tRNA-Ala [K14218]
PZN02_000758: tRNA-Arg [K14219]
PZN02_001546: tRNA-Arg [K14219]
PZN02_002239: tRNA-Arg [K14219]
PZN02_003520: tRNA-Arg [K14219]
PZN02_003440: tRNA-Asn [K14220]
PZN02_003859: tRNA-Asp [K14221]
PZN02_003860: tRNA-Asp [K14221]
PZN02_003438: tRNA-Cys [K14222]
PZN02_000249: tRNA-Gln [K14223]
PZN02_000444: tRNA-Gln [K14223]
PZN02_003527: tRNA-Glu [K14224]
PZN02_003528: tRNA-Glu [K14224]
PZN02_003543: tRNA-Glu [K14224]
PZN02_003556: tRNA-Glu [K14224]
PZN02_000696: tRNA-Gly [K14225]
PZN02_001405: tRNA-Gly [K14225]
PZN02_003782: tRNA-Gly [K14225]
PZN02_000511: tRNA-His [K14226]
PZN02_001174: tRNA-Ile [K14227]
PZN02_001560: tRNA-Ile [K14227]
PZN02_001952: tRNA-Ile [K14227]
PZN02_000986: tRNA-Leu [K14228]
PZN02_001924: tRNA-Leu [K14228]
PZN02_003458: tRNA-Leu [K14228]
PZN02_003568: tRNA-Leu [K14228]
PZN02_003720: tRNA-Leu [K14228]
PZN02_002767: tRNA-Lys [K14229]
PZN02_003500: tRNA-Lys [K14229]
PZN02_001170: tRNA-Met [K14230]
PZN02_001564: tRNA-Met [K14230]
PZN02_001856: tRNA-Met [K14230]
PZN02_001956: tRNA-Met [K14230]
PZN02_002398: tRNA-Ile [K14230]
PZN02_000619: tRNA-Phe [K14231]
PZN02_000191: tRNA-Pro [K14232]
PZN02_003522: tRNA-Pro [K14232]
PZN02_003898: tRNA-Pro [K14232]
PZN02_000067: tRNA-Ser [K14233]
PZN02_001048: tRNA-Ser [K14233]
PZN02_001431: tRNA-Ser [K14233]
PZN02_003432: tRNA-Ser [K14233]
PZN02_000629: tRNA-Thr [K14234]
PZN02_000715: tRNA-Thr [K14234]
PZN02_003788: tRNA-Thr [K14234]
PZN02_003778: tRNA-Trp [K14235]
PZN02_003783: tRNA-Tyr [K14236]
PZN02_001737: tRNA-Val [K14237]
PZN02_003861: tRNA-Val [K14237]
PZN02_005474: tRNA-Sec [K14238]
